A KEGG organism pathway
Organism: Corynebacterium genitalium (Prokaryotes > Bacteria > Actinomycetota > Corynebacterium)
Derived from the reference map by orthology, which does not show that the pathway is active here.

Reactions:
  Chorismate <=> Isochorismate (R01717, EC 5.4.4.2). Catalysed by isochorismate synthase: KBP53_05250.
  2,3-Dihydroxybenzoate => Enterochelin. 6 ATP + 3 2,3-Dihydroxybenzoate + 3 L-Serine <=> Enterochelin + 6 AMP + 6 Diphosphate (R07644, EC 6.3.2.14). Catalysed by enterobactin synthetase component D / holo-[acyl-carrier protein] synthase: KBP53_07135.

The pathway described above: Biosynthesis of siderophore group nonribosomal peptides - Corynebacterium genitalium
KEGG pathway cgp01053
Class: Metabolism > Metabolism of terpenoids and polyketides
